Sulfur metabolism in Rhizobacter gummiphilus NS21
Subsystem of EMBL GEMs Rhizobacter gummiphilus NS21, a genome-scale metabolic model of Rhizobacter gummiphilus NS21. It holds 4 reactions and 5 genes.
The model file names no subsystems; reactions are grouped by the subsystem or pathway that their identifiers have in BiGG, VMH, KEGG or MetaCyc, so a group may be only a fragment of its pathway.

1. Adenosine 5'-phosphosulfate reductase; (APSR), EC 1.8.4.10
   Adenosine 5'-phosphosulfate + Reduced thioredoxin -> AMP + 2 H+ + Sulfite + Oxidized thioredoxin  (cytosol)
   Genes: WP_085750646.1

2. Sulfite reductase (NADPH2) (SULRi), EC 1.8.1.2
   5 H+ + 3 Nicotinamide adenine dinucleotide phosphate - reduced + Sulfite -> 3 H2O + Hydrogen sulfide + 3 Nicotinamide adenine dinucleotide phosphate  (cytosol)
   Genes: WP_085748893.1 and WP_085750648.1

3. FMNH2 dependent monooxygenase (FDMOtau)
   Reduced FMN + O2 + Taurine -> Aminoacetaldehyde + FMN + H+ + H2O + Sulfite  (cytosol)
   Genes: WP_085750578.1

4. Aminoacetaldehyde oxidation (ALDD31)
   Aminoacetaldehyde + H2O + Nicotinamide adenine dinucleotide -> Glycine + 2 H+ + Nicotinamide adenine dinucleotide - reduced  (cytosol)
   Genes: WP_085753175.1

Genes: WP_085753175.1, WP_085750646.1, WP_085750578.1, WP_085748893.1, WP_085750648.1